EMBL GEMs Clostridium chromiireducens DSM 23318, a genome-scale metabolic model of Clostridium chromiireducens DSM 23318: subsystems with one or two reactions
The model file names no subsystems; reactions are grouped by the subsystem or pathway that their identifiers have in BiGG, VMH, KEGG or MetaCyc, so a group may be only a fragment of its pathway.

Benzoate degradation
- CoA + 3-Oxoadipyl-CoA → Acetyl-CoA + Succinyl-CoA in the cytosol. 3-oxoadipyl-CoA thiolase (EC 2.3.1.174), encoded by WP_079438911.1.

Urea cycle and metabolism of amino groups
- 4-Aminobutanal + H2O + NADP+ → 4-Aminobutanoate + 2 H+ + NADPH in the cytosol. 4-Aminobutyraldehyde:NAD+ oxidoreductase (EC 1.2.1.3), encoded by WP_079439220.1.

Vitamins & Cofactor Biosynthesis
- Acyl carrier protein + H2O → Apoprotein + H+ + Pantetheine 4'-phosphate in the cytosol. [acyl-carrier-protein] phosphodiesterase (EC 3.1.4.14), encoded by WP_079439481.1 or WP_079441215.1.

Thiamine metabolism
- 5-amino-1-(5-phospho-D-ribosyl)imidazole + 2 H+ → 4-Amino-5-hydroxymethyl-2-methylpyrimidine + Glycolaldehyde + Phosphate in the cytosol. 4 amino 5 hydroxymethyl 2 methylpyrimidine synthetase, encoded by WP_079439352.1.

IMP Biosynthesis
- 5-amino-1-(5-phospho-D-ribosyl)imidazole + CO2 ⇌ 5-amino-1-(5-phospho-D-ribosyl)imidazole-4-carboxylate + H+ in the cytosol. Phosphoribosylaminoimidazole carboxylase (EC 4.1.1.21), encoded by WP_079438494.1.

Stickland Reaction
- 2-Oxoglutarate + D-Alanine ⇌ D-Glutamate + Pyruvate in the cytosol. D-alanine transaminase (EC 2.6.1.21), encoded by WP_079438694.1.

Tryptophan metabolism
- H2O + NAD+ + Indole 3 acetaldehyde → 2 H+ + NADH + Indole 3 acetate in the cytosol. Aldehyde dehydrogenase (indole-3-acetaldehyde, NAD) (EC 1.2.1.3), encoded by WP_079439195.1.
- 2-Oxoglutarate + L-Tryptophan ⇌ L-Glutamate + Indolepyruvate in the cytosol. Tryptophan transaminase (EC 2.6.1.27), encoded by WP_079440192.1 or WP_079440743.1 or WP_079440882.1 or WP_079441504.1 or WP_079442254.1.

Phenylalanine, tyrosine and tryptophan biosynthesis
- Chorismate + Ammonium → Anthranilate + H+ + H2O + Pyruvate in the cytosol. Anthranilate synthase 2 (EC 4.1.3.27), encoded by WP_079442197.1 and WP_079442198.1.

Alanine, aspartate and glutamate metabolism
- L-Aspartate + H+ → L-Alanine + CO2 in the cytosol. Aspartate 4-decarboxylase (EC 4.1.1.12), encoded by WP_079442288.1.
- Pyruvate + L-Serine ⇌ L-Alanine + Hydroxypyruvate in the cytosol. Serine-pyruvate aminotransferase (EC 2.6.1.51), encoded by WP_079438873.1.

Glycine, serine and threonine metabolism
- Betaine aldehyde + H2O + NAD+ → Glycine betaine + 2 H+ + NADH in the cytosol. Betaine-aldehyde dehydrogenase (EC 1.2.1.8), encoded by WP_079438067.1.

Alternate Carbon and Nitrogen source, Amines and Polyamines Metabolism
- Betaine aldehyde + H2O + NADP+ → Glycine betaine + 2 H+ + NADPH in the cytosol. Betaine-aldehyde dehydrogenase (EC 1.2.1.8), encoded by WP_079438067.1.
- H2O + Choline sulfate → Choline + H+ + Sulfate in the cytosol. CHOLINE-SULFATASE-RXN (EC 3.1.6.6), encoded by WP_079442091.1.

Coenzymes and prosthetic groups
- Dethiobiotin + 2 Sulfur → Biotin + H+ + Hydrogen sulfide in the cytosol. Biotin synthase (EC 2.8.1.6), encoded by WP_079439204.1.

Cellulose Metabolism
- Phosphate + Cellobiose ⇌ D-Glucose 1-phosphate + D-Glucose in the cytosol. Cellobiose phosphorylase (EC 2.4.1.20), encoded by WP_079438050.1.

Other Amino Acid Metabolism
- Choline + NAD+ → Betaine aldehyde + H+ + NADH in the cytosol. Choline dehydrogenase (EC 1.1.1.1), encoded by WP_079440942.1.
- D-Alanine + H2O + O2 → Hydrogen peroxide + Ammonium + Pyruvate in the cytosol. D amino acid oxidase (EC 1.4.3.3), encoded by WP_079438842.1.

Other function
- Choline + FAD → Betaine aldehyde + FADH2 in the cytosol. Choline dehydrogenase  FAD dependent (EC 1.1.99.1), encoded by WP_079440942.1.

cyanophycin metabolism
- 2 H2O + Cyanophycin (multi-Larginyl-poli [L--aspartic acid]) polimer (n+2) → L-Arginine + L-Aspartate + Cyanophycin (multi-Larginyl-poli [L--aspartic acid]) polimer (n) in the cytosol. Cyanophycinase, encoded by WP_079438930.1.
- L-Arginine + L-Aspartate + 2 ATP + Cyanophycin (multi-Larginyl-poli [L--aspartic acid]) polimer (n) → 2 ADP + 2 H+ + 2 Phosphate + Cyanophycin (multi-Larginyl-poli [L--aspartic acid]) polimer (n+2) in the cytosol. Cyanophycin sinthetase, encoded by WP_079438929.1.

Folate biosynthesis
- Dihydroneopterin → Glycolaldehyde + 2 Amino 4 hydroxy 6 hydroxymethyl 7 8 dihydropteridine in the cytosol. Dihydroneopterin aldolase, encoded by WP_079437681.1.
- 4-Aminobenzoate + 2 Amino 4 hydroxy 6 hydroxymethyl 7 8 dihydropteridine → Dihydropteroate + H2O in the cytosol. Dihydropteroate synthase, encoded by WP_079437680.1.

Phenylacetyl-CoA pathway
- CoA + 2 H2O + 1,2-Dihydroxy-1,2-dihydrophenylacetyl-CoA → (3S)-3-Hydroxyadipyl-CoA + Acetyl-CoA + H+ + H2 in the cytosol. 1,2-Dihydroxy-1,2-dihydrophenylacetyl-CoA Hydratase/Isomerase/Ketothiolase complex, no gene assigned.

Riboflavin metabolism
- GTP + 3 H2O → Formate + 2 H+ + Diphosphate + 2 5 Diamino 6 hydroxy 4 5 phosphoribosylamino pyrimidine in the cytosol. GTP cyclohydrolase II, encoded by WP_079441996.1.
- H+ + H2O + 2 5 Diamino 6 hydroxy 4 5 phosphoribosylamino pyrimidine → 5-Amino-6-(5'-phosphoribosylamino)uracil + Ammonium in the cytosol. Diaminohydroxyphosphoribosylaminopyrimidine deaminase, encoded by WP_079441998.1.

Fatty Acid Metabolism
- ATP + 9 CoA + 8 FAD + 8 H2O + 8 NAD+ + Octadecanoate (n-C18:0) → 9 Acetyl-CoA + AMP + 8 FADH2 + 8 H+ + 8 NADH + Diphosphate in the cytosol. Fatty acid oxidation (octadecanoate), no gene assigned.

Methane metabolism
- Formate + NAD+ → CO2 + NADH in the cytosol. Formate dehydrogenase (EC 1.2.1.2), encoded by WP_079438830.1 and WP_079440865.1.

Wood Ljungadhl Pathway
- CO2 + H+ + Ferredoxin (reduced form 4:2) → Formate + Ferredoxin (oxidized form 4:2) in the cytosol. Formate Dehydrogenase(Ferredoxin dependent), encoded by WP_079438827.1.

Phosphate and sulfur
- Methanesulfonate + O2 + Flavin mononucleotide reduced → Formaldehyde + FMN + H+ + H2O + Sulfite in the cytosol. FmnRD dependent monooxygenase  methanesulfonate, no gene assigned.

Membrane bioenergetics
- FMN + H+ + NADPH → NADP+ + Flavin mononucleotide reduced in the cytosol. FMN reductase  NADPH dependent, encoded by WP_079440029.1.

Photosynthesis
- H+ + NADP+ + 2 Reduced ferredoxin ⇌ NADPH + 2 Oxidized ferredoxin in the cytosol. Ferredoxin---NADP+ reductase (EC 1.18.1.2), no gene assigned.
- H+ + NADPH + 0.5 O2 → H2O + NADP+ in the cytosol. Mehler reaction (EC 1.6.3.2), encoded by WP_079439344.1.

Glucan Metabolism
- 3 H2O + Beta-1,3/1,4-glucan (Barley, n=4, Glc beta1->3,4 Glc) → 4 D-Glucose in the cytosol. Glucan hydrolysis by beta-1,4- and beta-1,3 glucosidase, encoded by WP_079438105.1 or WP_079440494.1.
- 5 H2O + Beta-1,3/1,4-glucan (Barley, n=6, Glc beta1->3,4 Glc) → 6 D-Glucose in the cytosol. Glucan hydrolysis by beta-1,4- and beta-1,3 glucosidase, encoded by WP_079438105.1 or WP_079440494.1.

Glyoxylate Metabolism
- ATP + (R)-Glycerate → 3-Phospho-D-glycerate + ADP + H+ in the cytosol. Glycerate kinase (EC 2.7.1.31), encoded by WP_079438810.1.

Glycogen Metabolism
- 1124 H2O + Glycogen (n=1500 repeat units) (glc alpha 1,4/6 glc) → 750 D-Glucose + 375 Maltose in the extracellular space. Glycogen hydrolysis by samylases, encoded by WP_079441518.1.

Calvin cycle/Pentose phosphate pathway
- (R)-S-Lactoylglutathione ⇌ Reduced glutathione + Methylglyoxal in the cytosol. Glyoxalase I; Ni-dependent (EC 4.4.1.5), encoded by WP_079441549.1.

Glutathione metabolism
- 2 Reduced glutathione + Hydrogen peroxide → Oxidized glutathione + 2 H2O in the cytosol. Glutathione peridoxase (EC 1.11.1.9), encoded by WP_079438368.1 or WP_079440440.1.

Nitrite metabolism
- 2 H+ + NADH + Hydroxylamine → H2O + NAD+ + Ammonium in the cytosol. Hydroxylamine reductase (EC 1.7.99.1), encoded by WP_079438116.1 or WP_079441312.1.

Laminarine Metabolism
- H2O + Laminaribiose → 2 D-Glucose in the cytosol. Laminaribiase, encoded by WP_079438105.1.
- 14 H2O + Laminarin (n=30 repeat units, beta -1,3 glc) → 15 Laminaribiose in the extracellular space. Laminarinase (extracellular), encoded by WP_079440494.1.

1 2 Propanediol Catabolism
- CoA + NAD+ + Propanal ⇌ H+ + NADH + Propanoyl-CoA in the cytosol. Methylmalonate-semialdehyde dehydrogenase (propanol) (EC 1.2.1.87), encoded by WP_079439246.1.

Nicotinate and nicotinamide metabolism
- H+ + Nicotinate + 5-Phospho-alpha-D-ribose 1-diphosphate → Nicotinate D-ribonucleotide + Diphosphate in the cytosol. NAPRTase (EC 2.4.2.11), encoded by WP_079440579.1.

Purine metabolism
- ATP + IDP → ADP + ITP in the cytosol. Nucleoside diphosphate kinase  ATPIDP (EC 2.7.4.6), encoded by WP_079442271.1.

Other
- H+ + Ammonia ⇌ Ammonium in the cytosol. Ammomnium proton dissociation, spontaneous (no gene).

Biomass and maintenance functions
- ATP + H2O → ADP + H+ + Phosphate in the cytosol. Nucleoside-triphosphatase (ATP) (EC 3.6.4.9), encoded by WP_079438041.1 or WP_079438332.1 or WP_079439268.1 or WP_079440951.1.
- ATP + H2O → ADP + H+ + Phosphate in the cytosol. ATP maintenance requirement (EC 3.6.1.15, 3.6.1.3, 3.6.1.5), spontaneous (no gene).

Nitrate Reduction Pathway
- 5 H+ + Nitrite + 2 Ferredoxin (reduced form 4:2) → H2O + 2 Ferredoxin (oxidized form 4:2) + Hydroxylamine in the cytosol. Nitrite Reductase (hydroxylamine forming), encoded by WP_079439310.1 and WP_079439311.1 and WP_079439312.1.

TCA cycle
- ATP + Bicarbonate + Pyruvate → ADP + H+ + Oxaloacetate + Phosphate in the cytosol. Pyruvate carboxylase (EC 6.4.1.1), encoded by WP_079438093.1.

Phenylalanine metabolism
- H2 + O2 + Phenylacetyl-CoA → 1,2-Dihydroxy-1,2-dihydrophenylacetyl-CoA in the cytosol. Phenylacetyl-CoA oxygenase/reductase, no gene assigned.

Respiration
- ATP + Diphosphate → ADP + Inorganic triphosphate in the cytosol. Polyphosphate kinase, encoded by WP_079439684.1.

Raffinose Metabolism
- H2O + Raffinose → D-Fructose + Melibiose in the cytosol. Raffinose hydrolyzing enzyme (EC 3.2.1.26), encoded by WP_079437912.1 or WP_079437922.1 or WP_079438112.1 or WP_079440338.1.

Alternate Carbon source
- H2O + Raffinose → D-Fructose + Melibiose in the periplasm. Raffinose hydrolase (EC 3.2.1.26), encoded by WP_079437912.1 or WP_079440338.1.

Nucleotides
- ATP + H+ + Sulfate → Adenosine 5'-phosphosulfate + Diphosphate in the cytosol. Sulfate adenylyltransferase (EC 2.7.7.4), encoded by WP_079440175.1 and WP_079440176.1.

Secondary transporters
- H+ [extracellular space] + D-Sorbitol [extracellular space] → H+ [cytosol] + D-Sorbitol [cytosol]. D sorbitol transport in via proton symport, encoded by WP_079440446.1.

Oxidoreduction of electron transfer metabolites
- H+ + NADPH + Succinyl-CoA ⇌ CoA + NADP+ + Succinic semialdehyde in the cytosol. Succinyl-coA reductase (NADPH) (EC 1.2.1.76), encoded by WP_079442081.1.

Lipopolysaccharide biosynthesis
- DTDP-L-rhamnose + NADP+ ⇌ DTDP-4-dehydro-6-deoxy-L-mannose + H+ + NADPH in the cytosol. DTDP-4-dehydrorhamnose reductase (EC 1.1.1.133), encoded by WP_079441010.1.

Cofactor and Prosthetic Group Metabolism
- Hydrogen peroxide + Reduced thioredoxin → 2 H2O + Oxidized thioredoxin in the cytosol. Hydrogen peroxide reductase (thioredoxin) (EC 1.11.1.16), encoded by WP_079440440.1 or (WP_079437856.1 and WP_079439330.1) or (WP_079439330.1 and WP_079439552.1) or (WP_079439330.1 and WP_079441622.1).

Glycine, serine, alanine, and threonine metabolism
- L-Threonine → Acetaldehyde + Glycine in the cytosol. Threonine aldolase (EC 4.1.2.5), encoded by WP_079440212.1.

Aminosugar metabolism
- H2O + UDP-N-acetyl-D-glucosamine → N-Acetyl-D-mannosamine + H+ + UDP in the cytosol. UDP-N-acetyl-D-glucosamine 2-epimerase (Hydrolysis) (EC 5.1.3.7), encoded by WP_079437807.1 or WP_079438912.1.

Nucleotides and nucleic acids
- 2 H2O + O2 + Urate → Allantoin + CO2 + Hydrogen peroxide in the cytosol. Uricase (EC 1.7.3.3), no gene assigned.